# Folate biosynthesis - Helicobacter typhlonius
KEGG pathway hty00790
Organism: Helicobacter typhlonius (Prokaryotes > Bacteria > Campylobacterota > Helicobacter)
Genes are placed on KEGG's reference pathway by orthology. The organism may not use every step.
Class: Metabolism > Metabolism of cofactors and vitamins

[Molybdenum cofactor biosynthesis, GTP => molybdenum cofactor (module M00880, complete in this genome)]
(1) GTP => (8S)-3',8-Cyclo-7,8-dihydroguanosine 5'-triphosphate. GTP + S-Adenosyl-L-methionine + Reduced acceptor <=> (8S)-3',8-Cyclo-7,8-dihydroguanosine 5'-triphosphate + 5'-Deoxyadenosine + L-Methionine + Acceptor (R09394, EC 4.1.99.22). Catalysed by GTP 3',8-cyclase: BN2458_PEG0001.
(2) (8S)-3',8-Cyclo-7,8-dihydroguanosine 5'-triphosphate => Precursor Z. (8S)-3',8-Cyclo-7,8-dihydroguanosine 5'-triphosphate + H2O <=> Precursor Z + Diphosphate (R11372, EC 4.6.1.17). Catalysed by cyclic pyranopterin monophosphate synthase: BN2458_PEG0814.
(3) Precursor Z => Molybdopterin. Precursor Z + 2 Thiocarboxy-[sulfur-carrier protein] <=> Molybdopterin + 2 Sulfur-carrier protein (R09395, EC 2.8.1.12). Catalysed by molybdopterin synthase catalytic subunit: BN2458_PEG1254.
(4) Molybdopterin => Adenylated molybdopterin. ATP + Molybdopterin <=> Diphosphate + Adenylated molybdopterin (R09726, EC 2.7.7.75). Catalysed by molybdopterin adenylyltransferase: BN2458_PEG1256.
(5) Adenylated molybdopterin => Molybdoenzyme molybdenum cofactor. Adenylated molybdopterin + Molybdate <=> Molybdoenzyme molybdenum cofactor + AMP + H2O (R09735, EC 2.10.1.1). Catalysed by molybdopterin molybdotransferase: BN2458_PEG1605, BN2458_PEG1252.

[Tetrahydrofolate biosynthesis, GTP => THF (module M00126, partly present)]
(1) GTP => Formamidopyrimidine nucleoside triphosphate. GTP + H2O <=> Formamidopyrimidine nucleoside triphosphate (R00428, EC 3.5.4.16). Catalysed by GTP cyclohydrolase IA: BN2458_PEG0866; GTP cyclohydrolase I: BN2458_PEG1678.
(2) Formamidopyrimidine nucleoside triphosphate => 2,5-Diaminopyrimidine nucleoside triphosphate. Formamidopyrimidine nucleoside triphosphate + H2O <=> 2,5-Diaminopyrimidine nucleoside triphosphate + Formate (R05046, EC 3.5.4.16). Catalysed by GTP cyclohydrolase IA: BN2458_PEG0866; GTP cyclohydrolase I: BN2458_PEG1678.
(3) 2,5-Diaminopyrimidine nucleoside triphosphate <=> 2,5-Diamino-6-(5'-triphosphoryl-3',4'-trihydroxy-2'-oxopentyl)-amino-4-oxopyrimidine (R05048, EC 3.5.4.16). Catalysed by GTP cyclohydrolase IA: BN2458_PEG0866; GTP cyclohydrolase I: BN2458_PEG1678.
(4) 2,5-Diamino-6-(5'-triphosphoryl-3',4'-trihydroxy-2'-oxopentyl)-amino-4-oxopyrimidine => 7,8-Dihydroneopterin 3'-triphosphate. 7,8-Dihydroneopterin 3'-triphosphate + H2O <=> 2,5-Diamino-6-(5'-triphosphoryl-3',4'-trihydroxy-2'-oxopentyl)-amino-4-oxopyrimidine (R04639, EC 3.5.4.16). Catalysed by GTP cyclohydrolase IA: BN2458_PEG0866; GTP cyclohydrolase I: BN2458_PEG1678.
(5) 7,8-Dihydroneopterin 3'-triphosphate => Dihydroneopterin phosphate. Reaction R04638. No gene is listed for this step.
(6) Dihydroneopterin phosphate => 7,8-Dihydroneopterin. Reaction R04621. No gene is listed for this step.
(7) 7,8-Dihydroneopterin => 6-(Hydroxymethyl)-7,8-dihydropterin. 7,8-Dihydroneopterin <=> Glycolaldehyde + 6-(Hydroxymethyl)-7,8-dihydropterin (R03504, EC 4.1.2.25). Catalysed by 7,8-dihydroneopterin aldolase/epimerase/oxygenase: BN2458_PEG0284.
(8) 6-(Hydroxymethyl)-7,8-dihydropterin => 6-Hydroxymethyl-7,8-dihydropterin diphosphate. ATP + 6-(Hydroxymethyl)-7,8-dihydropterin <=> AMP + 6-Hydroxymethyl-7,8-dihydropterin diphosphate (R03503, EC 2.7.6.3). Catalysed by 2-amino-4-hydroxy-6-hydroxymethyldihydropteridine diphosphokinase: BN2458_PEG2099.
(9) From the product of step 7: 6-(Hydroxymethyl)-7,8-dihydropterin => Dihydropteroate. 6-(Hydroxymethyl)-7,8-dihydropterin + 4-Aminobenzoate <=> Dihydropteroate + H2O (R03066, EC 2.5.1.15). Catalysed by dihydropteroate synthase: BN2458_PEG1634.
(10) From the product of step 8: 6-Hydroxymethyl-7,8-dihydropterin diphosphate => Dihydropteroate. 6-Hydroxymethyl-7,8-dihydropterin diphosphate + 4-Aminobenzoate <=> Diphosphate + Dihydropteroate (R03067, EC 2.5.1.15). Catalysed by dihydropteroate synthase: BN2458_PEG1634.
(11) Dihydropteroate => Dihydrofolate. ATP + Dihydropteroate + L-Glutamate <=> ADP + Orthophosphate + Dihydrofolate (R02237, EC 6.3.2.12, 6.3.2.17). Catalysed by dihydrofolate synthase / folylpolyglutamate synthase: BN2458_PEG1506.
(12) Dihydrofolate <=> Tetrahydrofolate. Reaction R00936 or R00939. No gene is listed for this step.

[Further reactions]
* GTP => 2,5-Diamino-6-(5-phospho-D-ribosylamino)pyrimidin-4(3H)-one. GTP + 4 H2O <=> Formate + 2,5-Diamino-6-(5-phospho-D-ribosylamino)pyrimidin-4(3H)-one + 2 Orthophosphate (R00425, EC 3.5.4.25). Catalysed by GTP cyclohydrolase II: BN2458_PEG1250; 3,4-dihydroxy 2-butanone 4-phosphate synthase / GTP cyclohydrolase II: BN2458_PEG0678.
* 7,8-Dihydroneopterin => 7,8-Dihydroxanthopterin. 7,8-Dihydroneopterin + Oxygen <=> 7,8-Dihydroxanthopterin + Formate + Glycolaldehyde (R11037, EC 1.13.11.81). Catalysed by 7,8-dihydroneopterin aldolase/epimerase/oxygenase: BN2458_PEG0284.
* 7,8-Dihydroneopterin <=> 7,8-Dihydromonapterin (R11073, EC 5.1.99.8). Catalysed by 7,8-dihydroneopterin aldolase/epimerase/oxygenase: BN2458_PEG0284.
* Tetrahydrofolate <=> THF-L-glutamate. ATP + Tetrahydrofolate + L-Glutamate <=> ADP + Orthophosphate + THF-L-glutamate (R00942, EC 6.3.2.17). Catalysed by dihydrofolate synthase / folylpolyglutamate synthase: BN2458_PEG1506.
* Molybdoenzyme molybdenum cofactor => Guanylyl molybdenum cofactor. Molybdoenzyme molybdenum cofactor + GTP <=> Guanylyl molybdenum cofactor + Diphosphate (R11581, EC 2.7.7.77). Catalysed by molybdenum cofactor guanylyltransferase: BN2458_PEG0004.
* Chorismate => 4-Amino-4-deoxychorismate. Chorismate + L-Glutamine <=> 4-Amino-4-deoxychorismate + L-Glutamate (R01716, EC 2.6.1.85). Catalysed by para-aminobenzoate synthetase component II: BN2458_PEG1395; para-aminobenzoate synthetase / 4-amino-4-deoxychorismate lyase: BN2458_PEG1396.
* 4-Amino-4-deoxychorismate => 4-Aminobenzoate. 4-Amino-4-deoxychorismate <=> 4-Aminobenzoate + Pyruvate (R05553, EC 4.1.3.38). Catalysed by para-aminobenzoate synthetase / 4-amino-4-deoxychorismate lyase: BN2458_PEG1396.
* THF-polyglutamate <=> THF-polyglutamate. ATP + THF-polyglutamate(n) + L-Glutamate <=> ADP + Orthophosphate + THF-polyglutamate(n+1) (R04241, EC 6.3.2.17). Catalysed by dihydrofolate synthase / folylpolyglutamate synthase: BN2458_PEG1506.

[Modules complete in this genome]
* Molybdenum cofactor biosynthesis, GTP => molybdenum cofactor (M00880)
